EMBL GEMs Chishuiella changwenlii DSM 27989: Arginine and proline metabolism
Organism: Chishuiella changwenlii DSM 27989
18 reactions and 18 genes.
The model file names no subsystems; reactions are grouped by the subsystem or pathway that their identifiers have in BiGG, VMH, KEGG or MetaCyc, so a group may be only a fragment of its pathway.

- 4-Aminobutanoate + 2-Oxoglutarate → L-Glutamate + Succinic semialdehyde in the cytosol. 4-aminobutyrate transaminase (EC 2.6.1.19), encoded by WP_072933170.1.
- N2-Acetyl-L-ornithine + 2-Oxoglutarate ⇌ N-Acetyl-L-glutamate 5-semialdehyde + L-Glutamate in the cytosol. Acetylornithine transaminase (EC 2.6.1.11), encoded by WP_072929655.1 or WP_072930998.1.
- N-Acetyl-L-glutamate 5-semialdehyde + NADP+ + Phosphate ⇌ N-Acetyl-L-glutamyl 5-phosphate + H+ + NADPH in the cytosol. N-acetyl-g-glutamyl-phosphate reductase (EC 1.2.1.38), encoded by WP_072929651.1.
- H2O + NAD+ + Succinic semialdehyde → 2 H+ + NADH + Succinate in the cytosol. Succinate-semialdehyde dehydrogenase (NAD) (EC 1.2.1.24), encoded by WP_072933532.1.
- H2O + NADP+ + Succinic semialdehyde → 2 H+ + NADPH + Succinate in the cytosol. Succinate-semialdehyde dehydrogenase (NADP) (EC 1.2.1.79), encoded by WP_072933532.1.
- N-Acetyl-L-glutamate + ATP → N-Acetyl-L-glutamyl 5-phosphate + ADP in the cytosol. Acetylglutamate kinase (EC 2.7.2.8), encoded by WP_072929643.1.
- H2O + L-Prolinylglycine → Glycine + L-Proline in the cytosol. Aminopeptidase (pro-gly), encoded by WP_072932167.1 or WP_072932194.1 or WP_072934025.1.
- 2 ATP + L-Glutamine + H2O + Bicarbonate → 2 ADP + Carbamoyl phosphate + L-Glutamate + 2 H+ + Phosphate in the cytosol. Carbamoyl-phosphate synthase (glutamine-hydrolysing) (EC 6.3.5.5), encoded by WP_072929659.1 or (WP_072929657.1 and WP_072929659.1).
- Carbamoyl phosphate + Ornithine ⇌ L-Citrulline + H+ + Phosphate in the cytosol. Ornithine carbamoyltransferase (EC 2.1.3.3), encoded by WP_072931447.1.
- L-Aspartate + ATP + L-Citrulline → AMP + N(omega)-(L-Arginino)succinate + H+ + Diphosphate in the cytosol. Argininosuccinate synthase (EC 6.3.4.5), encoded by WP_072929649.1.
- N(omega)-(L-Arginino)succinate ⇌ L-Arginine + Fumarate in the cytosol. Argininosuccinate lyase (EC 4.3.2.1), encoded by WP_072929063.1.
- L-Arginine + H+ → Agmatine + CO2 in the cytosol. Arginine decarboxylase (EC 4.1.1.19), encoded by WP_072930955.1.
- 2-Oxoglutarate + Ornithine → L-Glutamate + L-Glutamate 5-semialdehyde in the cytosol. Ornithine transaminase (EC 2.6.1.13), encoded by WP_072930998.1.
- L-Glutamate 5-semialdehyde → 1-Pyrroline-5-carboxylate + H+ + H2O in the cytosol. L-glutamate 5-semialdehyde dehydratase (spontaneous), spontaneous (no gene).
- 1-Pyrroline-5-carboxylate + 2 H2O + NAD+ → L-Glutamate + H+ + NADH in the cytosol. 1-pyrroline-5-carboxylate dehydrogenase (EC 1.5.1.12), encoded by WP_072928756.1 or WP_072931564.1.
- 2-Oxoglutarate + Putrescine → 4-Aminobutanal + L-Glutamate in the cytosol. Putrescine Transaminase (EC 2.6.1.82), no gene assigned.
- Glutathionylspermidine + H2O → Reduced glutathione + Spermidine in the cytosol. Glutathionylspermidine amidase (EC 3.5.1.-, 3.5.1.78), encoded by WP_072933605.1.
- ATP + Reduced glutathione + Spermidine → ADP + Glutathionylspermidine + H+ + Phosphate in the cytosol. Glutathionylspermidine synthetase (EC 6.3.1.8, 6.3.1.9), encoded by WP_072933605.1.

Genes: WP_072933170.1, WP_072929643.1, WP_072929655.1, WP_072930998.1, WP_072929651.1, WP_072932167.1, WP_072932194.1, WP_072934025.1, WP_072930955.1, WP_072929063.1, WP_072929649.1, WP_072929659.1, WP_072929657.1, WP_072933605.1, WP_072931447.1, WP_072928756.1, WP_072931564.1, WP_072933532.1